Pathway: DNA replication - Pseudochaenichthys georgianus (South Georgia icefish)
KEGG pathway pgeo03030
Organism: Pseudochaenichthys georgianus (South Georgia icefish) (Eukaryotes > Animals > Fishes > other Teleostei)
Genes are placed on KEGG's reference pathway by orthology. The organism may not use every step.
Class: Genetic Information Processing > Replication and repair

A complex network of interacting proteins and enzymes is required for DNA replication. Generally, DNA replication follows a multistep enzymatic pathway. At the DNA replication fork, a DNA helicase (DnaB or MCM complex) precedes the DNA synthetic machinery and unwinds the duplex parental DNA in cooperation with the SSB or RPA. On the leading strand, replication occurs continuously in a 5 to 3 direction, whereas on the lagging strand, DNA replication occurs discontinuously by synthesis and joining of short Okazaki fragments. In prokaryotes, the leading strand replication apparatus consists of a DNA polymerase (pol III core), a sliding clamp (beta), and a clamp loader (gamma delta complex). The DNA primase (DnaG) is needed to form RNA primers. Normally, during replication of the lagging-strand DNA template, an RNA primer is removed either by an RNase H or by the 5 to 3 exonuclease activity of DNA pol I, and the DNA ligase joins the Okazaki fragments. In eukaryotes, three DNA polymerases (alpha, delta, and epsilon) have been identified. DNA primase forms a permanent complex with DNA polymerase alpha. PCNA and RFC function as a clamp and a clamp loader. FEN 1 and RNase H1 remove the RNA from the Okazaki fragments and DNA ligase I joins the DNA.

Genes
  mcm5 (117451602): DNA replication licensing factor MCM5 [K02209; EC 5.6.2.3]
  mcm7 (117454308): DNA replication licensing factor MCM7 [K02210; EC 5.6.2.3]
  mcm4 (117462874): DNA replication licensing factor MCM4 [K02212; EC 5.6.2.3]
  pola1 (117465924): DNA polymerase alpha subunit A [K02320; EC 2.7.7.7]
  pola2 (117454215): DNA polymerase alpha subunit B [K02321]
  pole (117452925): DNA polymerase epsilon subunit 1 [K02324; EC 2.7.7.7]
  pole2 (117467899): DNA polymerase epsilon subunit 2 [K02325; EC 2.7.7.7]
  pole3 (117463398): DNA polymerase epsilon subunit 3 [K02326; EC 2.7.7.7]
  pold1 (117451772): DNA polymerase delta subunit 1 [K02327; EC 2.7.7.7]
  pold2 (117452491): DNA polymerase delta subunit 2 [K02328]
  mcm2 (117447137): DNA replication licensing factor MCM2 [K02540; EC 5.6.2.3]
  mcm3 (117439850): DNA replication licensing factor MCM3 [K02541; EC 5.6.2.3]
  mcm6 (117462904): DNA replication licensing factor MCM6 [K02542; EC 5.6.2.3]
  prim1 (117449699): DNA primase small subunit [K02684; EC 2.7.7.102]
  prim2 (117459936): DNA primase large subunit [K02685]
  rnaseh1 (117443032): ribonuclease HI [K03469; EC 3.1.26.4]
  pold3 (117462341): DNA polymerase delta subunit 3 [K03504]
  pold4 (117453547): DNA polymerase delta subunit 4 [K03505]
  117461859: LOW QUALITY PROTEIN: probable flap endonuclease 1 homolog [K04799; EC 3.1.-.-]
  fen1 (117465773): flap endonuclease 1 [K04799; EC 3.1.-.-]
  pcna (117452991): proliferating cell nuclear antigen [K04802]
  rpa1 (117457734): replication protein A 70 kDa DNA-binding subunit [K07466]
  117459026: replication protein A 70 kDa DNA-binding subunit-like [K07466]
  117455551: replication factor A2 [K10739]
  rpa2 (117460272): replication factor A2 [K10739]
  rpa3 (117441476): replication factor A3 [K10740]
  dna2 (117443895): DNA replication ATP-dependent helicase/nuclease Dna2 [K10742; EC 5.6.2.3, 3.1.-.-]
  rnaseh2a (117446283): ribonuclease H2 subunit A [K10743; EC 3.1.26.4]
  rnaseh2b (117466726): ribonuclease H2 subunit B [K10744]
  rnaseh2c (117454438): ribonuclease H2 subunit C [K10745]
  lig1 (117462622): DNA ligase 1 [K10747; EC 6.5.1.1, 6.5.1.6, 6.5.1.7]
  117452545: replication factor C subunit 1 [K10754]
  rfc4 (117445562): replication factor C subunit 4 [K10755]
  rfc2 (117449144): replication factor C subunit 2 [K10755]
  rfc5 (117452569): replication factor C subunit 5 [K10756]
  rfc3 (117458516): replication factor C subunit 3 [K10756]
